Sesquiterpenoid and triterpenoid biosynthesis - Kroppenstedtia eburnea
KEGG pathway keb00909
Organism: Kroppenstedtia eburnea (Prokaryotes > Bacteria > Bacilli > Kroppenstedtia)
The steps and any description are KEGG's general ones. This genome's genes are matched to them by orthology.
Class: Metabolism > Metabolism of terpenoids and polyketides

Sesquiterpenoids (C15 terpenoids) are a group of terpenoids consisting of three isoprene units. They are derive from farnesyl diphosphate (FPP) and can be cyclized to produce various skeletal structures. Sesquiterpenoid biosynthesis begins with the loss of diphosphate from FPP under the action of sesquiterpene synthesis enzymes, generating an allylic cation that is highly susceptible to intramolecular attacks. Cyclization of the farnesyl cation may take place onto either of the remaining double bonds with the result that 6-, 10-, or 11-membered rings may be formed. Many sesquiterpenoids have been isolated from plants, fungi, marine organisms, and Streptomyces species. This map shows a few examples of acyclic and cyclic sesquiterpenoids.

## Reactions
* trans,trans-Farnesyl diphosphate => Presqualene diphosphate. 2 trans,trans-Farnesyl diphosphate <=> Diphosphate + Presqualene diphosphate (R00702, EC 2.5.1.21). Catalysed by farnesyl-diphosphate farnesyltransferase: GXN75_13015.
* Presqualene diphosphate => Squalene. Presqualene diphosphate + NADPH + H+ <=> Diphosphate + Squalene + NADP+ (R02872, EC 2.5.1.21). Catalysed by farnesyl-diphosphate farnesyltransferase: GXN75_13015.
